Dimethylallyl diphosphate biosynthesis in Exilibacterium tricleocarpae

Class: Isoprenoid biosynthesis. Proteins placed by automatic annotation (unreviewed entries).

Sub-pathway: dimethylallyl diphosphate from (2E)-4-hydroxy-3-methylbutenyl diphosphate
Step 1 of 1: 4-hydroxy-3-methylbut-2-enyl diphosphate reductase (EC 1.17.7.4). Genes: ispH (FKG94_20120, A0A545T1X4)
  isopentenyl diphosphate + 2 oxidized [2Fe-2S]-[ferredoxin] + H2O = (2E)-4-hydroxy-3-methylbut-2-enyl diphosphate + 2 reduced [2Fe-2S]-[ferredoxin] + 2 H(+) [RHEA:24488]
  dimethylallyl diphosphate + 2 oxidized [2Fe-2S]-[ferredoxin] + H2O = (2E)-4-hydroxy-3-methylbut-2-enyl diphosphate + 2 reduced [2Fe-2S]-[ferredoxin] + 2 H(+) [RHEA:24825]
